# Cell cycle organisation > cytokinesis > phragmoplast disassembly

Organism: Helianthus annuus
Source: MapMan bin assignment (PLAZA 5.0)

Cell cycle organisation > cytokinesis > phragmoplast disassembly > NACK-PQR signalling pathway (16):
HanXRQChr01g0007541, HanXRQChr01g0023391, HanXRQChr02g0046141, HanXRQChr04g0121371, HanXRQChr05g0133161, HanXRQChr06g0167011, HanXRQChr06g0175501, HanXRQChr08g0229941, HanXRQChr08g0230171, HanXRQChr09g0238861, HanXRQChr10g0311251, HanXRQChr10g0318871, HanXRQChr10g0319531, HanXRQChr11g0343001, HanXRQChr12g0354521, HanXRQChr12g0359741

Cell cycle organisation > cytokinesis > phragmoplast disassembly > Katanin ATP-dependent microtubule severing complex (5):
- HanXRQChr04g0096391
- HanXRQChr04g0125681
- HanXRQChr14g0456001
- HanXRQChr16g0517881
- HanXRQChr17g0541111

Identifier: 13.4.4
Parent bin: Cell cycle organisation > cytokinesis
Child terms with annotated genes: Cell cycle organisation > cytokinesis > phragmoplast disassembly > NACK-PQR signalling pathway (16); Cell cycle organisation > cytokinesis > phragmoplast disassembly > Katanin ATP-dependent microtubule severing complex (5)
